# Cell division > cell cycle organisation > metaphase to anaphase transition > transcription factor (DEL)

Organism: Physcomitrium patens
Source: MapMan bin assignment (MapMan store resource 542)

Genes assigned to this bin (3):
- pp3c19_18240v3.1
- pp3c21_13480v3.1
- pp3c22_10160v3.1

Identifier: 13.2.4.2
Parent bin: Cell division > cell cycle organisation > metaphase to anaphase transition
